UDP-N-acetyl-alpha-D-glucosamine biosynthesis in Roseibium aggregatum

Class: Nucleotide-sugar biosynthesis. Proteins placed by automatic annotation (unreviewed entries).

Sub-pathway: UDP-N-acetyl-alpha-D-glucosamine from N-acetyl-alpha-D-glucosamine 1-phosphate
Step 1 of 1: UDP-N-acetylglucosamine diphosphorylase (EC 2.7.7.23); glucosamine-1-phosphate N-acetyltransferase (EC 2.3.1.157). Genes: glmU (LAL4801_00804, A0A0M6XY90)
  N-acetyl-alpha-D-glucosamine 1-phosphate + UTP + H(+) = UDP-N-acetyl-alpha-D-glucosamine + diphosphate [RHEA:13509]
  alpha-D-glucosamine 1-phosphate + acetyl-CoA = N-acetyl-alpha-D-glucosamine 1-phosphate + CoA + H(+) [RHEA:13725]
